A KEGG organism pathway
Organism: Ooceraea biroi (clonal raider ant) (Eukaryotes > Animals > Insects > Hymenoptera)
Derived from the reference map by orthology, which does not show that the pathway is active here.

Reaction sequence 1 (genes listed for only part of it)
1. 4-Hydroxybenzoate + all-trans-Polyprenyl diphosphate => 4-Hydroxy-3-polyprenylbenzoate. all-trans-Polyprenyl diphosphate + 4-Hydroxybenzoate <=> 4-Hydroxy-3-polyprenylbenzoate + Diphosphate (R05000, EC 2.5.1.39). Catalysed by 4-hydroxybenzoate polyprenyltransferase: Coq2 (105275485).
2. 4-Hydroxy-3-polyprenylbenzoate => 3,4-Dihydroxy-5-polyprenylbenzoate. 4-Hydroxy-3-polyprenylbenzoate + 2 Reduced [2Fe-2S] ferredoxin + Oxygen + 2 H+ <=> 3,4-Dihydroxy-5-polyprenylbenzoate + 2 Oxidized [2Fe-2S] ferredoxin + H2O (R08770, EC 1.14.15.45). Catalysed by 4-hydroxy-3-polyprenylbenzoate 5-hydroxylase / 2-methoxy-6-polyprenylphenol 4-hydroxylase: Coq6 (105278861).
3. 3,4-Dihydroxy-5-polyprenylbenzoate => 3-Methoxy-4-hydroxy-5-polyprenylbenzoate. 3,4-Dihydroxy-5-polyprenylbenzoate + S-Adenosyl-L-methionine <=> 3-Methoxy-4-hydroxy-5-polyprenylbenzoate + S-Adenosyl-L-homocysteine (R08771, EC 2.1.1.114). Catalysed by polyprenyldihydroxybenzoate methyltransferase / 3-demethylubiquinol 3-O-methyltransferase: 105285419, 105285422.
4. 3-Methoxy-4-hydroxy-5-polyprenylbenzoate => 2-Polyprenyl-6-methoxyphenol. 3-Methoxy-4-hydroxy-5-polyprenylbenzoate <=> 2-Polyprenyl-6-methoxyphenol + CO2 (R08772, EC 4.1.1.130). Catalysed by 4-hydroxy-3-methoxy-5-polyprenylbenzoate decarboxylase: 105278451.
5. 2-Polyprenyl-6-methoxyphenol => 2-Methoxy-6-all-trans-polyprenyl-1,4-benzoquinol. 2-Polyprenyl-6-methoxyphenol + 2 Reduced [2Fe-2S] ferredoxin + Oxygen + 2 H+ <=> 2-Methoxy-6-all-trans-polyprenyl-1,4-benzoquinol + 2 Oxidized [2Fe-2S] ferredoxin + H2O (R13426, EC 1.14.15.46). Catalysed by 4-hydroxy-3-polyprenylbenzoate 5-hydroxylase / 2-methoxy-6-polyprenylphenol 4-hydroxylase: Coq6.
6. 2-Methoxy-6-all-trans-polyprenyl-1,4-benzoquinol => 5-Methoxy-2-methyl-3-(all-trans-polyprenyl)benzene-1,4-diol. S-Adenosyl-L-methionine + 2-Methoxy-6-all-trans-polyprenyl-1,4-benzoquinol <=> S-Adenosyl-L-homocysteine + 5-Methoxy-2-methyl-3-(all-trans-polyprenyl)benzene-1,4-diol (R09737, EC 2.1.1.201). Catalysed by 2-methoxy-6-polyprenyl-1,4-benzoquinol methylase: Coq5 (105284643).
7. 5-Methoxy-2-methyl-3-(all-trans-polyprenyl)benzene-1,4-diol <=> 2-Polyprenyl-3-methyl-6-methoxy-1,4-benzoquinone. Reaction R13456. No gene is listed for this step.
8. 2-Polyprenyl-3-methyl-6-methoxy-1,4-benzoquinone => 2-Polyprenyl-3-methyl-5-hydroxy-6-methoxy-1,4-benzoquinone. 2-Polyprenyl-3-methyl-6-methoxy-1,4-benzoquinone + NADH + Oxygen <=> 2-Polyprenyl-3-methyl-5-hydroxy-6-methoxy-1,4-benzoquinone + NAD+ + H2O (R13408, EC 1.14.13.253). Catalysed by 3-demethoxyubiquinone 3-hydroxylase (NADH): Coq7 (105286846).
9. 2-Polyprenyl-3-methyl-5-hydroxy-6-methoxy-1,4-benzoquinone <=> Ubiquinone. 2-Polyprenyl-3-methyl-5-hydroxy-6-methoxy-1,4-benzoquinone + S-Adenosyl-L-methionine <=> Ubiquinone + S-Adenosyl-L-homocysteine (R08781, EC 2.1.1.64). Catalysed by polyprenyldihydroxybenzoate methyltransferase / 3-demethylubiquinol 3-O-methyltransferase: 105285419, 105285422.

Further reactions
* 5-Methoxy-2-methyl-3-(all-trans-polyprenyl)benzene-1,4-diol => 3-Demethylubiquinol. 5-Methoxy-2-methyl-3-(all-trans-polyprenyl)benzene-1,4-diol + Reduced acceptor + Oxygen <=> 3-Demethylubiquinol + Acceptor + H2O (R12067, EC 1.14.99.60). Catalysed by 3-demethoxyubiquinol 3-hydroxylase: Coq7.
* Phylloquinol => Vitamin K1 epoxide. Gla protein + Vitamin K1 epoxide + H2O <=> Gla protein precursor + Phylloquinol + CO2 + Oxygen (R05144, EC 4.1.1.90). Catalysed by vitamin K-dependent gamma-carboxylase: GC (105281857).
* Vitamin K1 epoxide => Phylloquinone. Phylloquinone + Oxidized dithiothreitol + H2O <=> Vitamin K1 epoxide + Dithiothreitol (R03511, EC 1.17.4.4). Catalysed by vitamin-K-epoxide reductase (warfarin-sensitive): Vkor (105284994).
* Links 2-Polyprenyl-3-methyl-6-methoxy-1,4-benzoquinone and 2-Polyprenyl-3-methyl-5-hydroxy-6-methoxy-1,4-benzoquinone. 2-Polyprenyl-3-methyl-6-methoxy-1,4-benzoquinone + Reduced acceptor + Oxygen <=> 2-Polyprenyl-3-methyl-5-hydroxy-6-methoxy-1,4-benzoquinone + Acceptor + H2O (R08775, EC 1.14.13.-). Catalysed by 3-demethoxyubiquinol 3-hydroxylase: Coq7.
* Menaquinol => 2,3-Epoxymenaquinone. 2,3-Epoxymenaquinone + Gla protein + H2O <=> Menaquinol + Gla protein precursor + CO2 + Oxygen (R09991, EC 4.1.1.90). Catalysed by vitamin K-dependent gamma-carboxylase: GC.
* 2,3-Epoxymenaquinone => Menaquinone. 2,3-Epoxymenaquinone + Dithiothreitol <=> Menaquinone + Oxidized dithiothreitol + H2O (R09992, EC 1.17.4.4). Catalysed by vitamin-K-epoxide reductase (warfarin-sensitive): Vkor.
* L-Tyrosine => 3-(4-Hydroxyphenyl)pyruvate. L-Tyrosine + 2-Oxoglutarate <=> 3-(4-Hydroxyphenyl)pyruvate + L-Glutamate (R00734, EC 2.6.1.5). Catalysed by tyrosine aminotransferase: Tat (105285305).
* 3-(4-Hydroxyphenyl)pyruvate => Homogentisate. 3-(4-Hydroxyphenyl)pyruvate + Oxygen <=> Homogentisate + CO2 (R02521, EC 1.13.11.27). Catalysed by 4-hydroxyphenylpyruvate dioxygenase: Hpd (105275965).
* 4-Coumarate => p-Coumaroyl-CoA. ATP + 4-Coumarate + CoA <=> AMP + Diphosphate + p-Coumaroyl-CoA (R01616, EC 6.2.1.12). Catalysed by 4-coumarate--CoA ligase: 105275895, 105275915, 105277049, 105277553, 105277554, 105278202, 105278248, 105279269, 105283322, 105284135, 105286207, 113562934.
* 2-Hexaprenyl-3-methyl-5-hydroxy-6-methoxy-1,4-benzoquinone => Ubiquinone. 2-Hexaprenyl-3-methyl-5-hydroxy-6-methoxy-1,4-benzoquinone + S-Adenosyl-L-methionine <=> Ubiquinone-6 + S-Adenosyl-L-homocysteine (R02175, EC 2.1.1.64). Catalysed by polyprenyldihydroxybenzoate methyltransferase / 3-demethylubiquinol 3-O-methyltransferase: 105285419, 105285422.
* S-Adenosyl-L-methionine + 3-Demethylubiquinone-9 <=> S-Adenosyl-L-homocysteine + Ubiquinone-9 (R07235, EC 2.1.1.64). Catalysed by polyprenyldihydroxybenzoate methyltransferase / 3-demethylubiquinol 3-O-methyltransferase: 105285419, 105285422.
* 2-Polyprenyl-6-methoxyphenol + Oxygen <=> 2-Polyprenyl-6-methoxy-1,4-benzoquinone + H2O (R08773, EC 1.14.13.-). Catalysed by 4-hydroxy-3-polyprenylbenzoate 5-hydroxylase / 2-methoxy-6-polyprenylphenol 4-hydroxylase: Coq6.
* 2-Polyprenyl-6-methoxy-1,4-benzoquinone + S-Adenosyl-L-methionine <=> 2-Polyprenyl-3-methyl-6-methoxy-1,4-benzoquinone + S-Adenosyl-L-homocysteine (R08774). Catalysed by 2-methoxy-6-polyprenyl-1,4-benzoquinol methylase: Coq5.

Name of this pathway: Ubiquinone and other terpenoid-quinone biosynthesis - Ooceraea biroi (clonal raider ant)
KEGG pathway obo00130
Class: Metabolism > Metabolism of cofactors and vitamins

Modules complete in this genome
* Ubiquinone biosynthesis, eukaryotes, 4-hydroxybenzoate + polyprenyl-PP => ubiquinone (M00128)
